1-deoxy-D-xylulose 5-phosphate biosynthesis in Ginsengibacter hankyongi

Class: Metabolic intermediate biosynthesis. Proteins placed by automatic annotation (unreviewed entries).

Sub-pathway: 1-deoxy-D-xylulose 5-phosphate from D-glyceraldehyde 3-phosphate and pyruvate
Step 1 of 1: 1-deoxy-D-xylulose-5-phosphate synthase (EC 2.2.1.7). Genes: dxs (FW778_09155, A0A5J5IQ64)
  D-glyceraldehyde 3-phosphate + pyruvate + H(+) = 1-deoxy-D-xylulose 5-phosphate + CO2 [RHEA:12605]
